Escherichia coli NCTC11023

Carbohydrate-active enzymes of this genome, by CAZy family (locus or protein name [GenBank protein]).
Taxonomy ID: 562
Lineage: cellular organisms; Bacteria; Pseudomonadati; Pseudomonadota; Gammaproteobacteria; Enterobacterales; Enterobacteriaceae; Escherichia
Glycoside Hydrolases (GH) in 47 proteins; GlycosylTransferases (GT) in 38 proteins; Carbohydrate Esterases (CE) in 5 proteins; Carbohydrate-Binding Modules (CBM) in 9 proteins

GH1
  NCTC11023_01096 (AscB) [SQE52380.1]
  NCTC11023_00875 (BglA) [SQE52168.1]
  NCTC11023_04604 (Bglh_1) [SQE60836.1]
GH2
  NCTC11023_00683 (EbgA) [SQE51984.1]
  NCTC11023_02224 (UidA) [SQE53445.1]
  NCTC11023_03525 (LacZ) [SQE59138.1]
GH3
  NCTC11023_02759 (NagZ) [SQE58240.1]
  NCTC11023_01704 (BglX) [SQE52958.1]
GH4
  NCTC11023_00021 (AglB) (fragment) [SQE48387.1]
  NCTC11023_02102 (CelF) [SQE53331.1]
  NCTC11023_04188 (MelA) [SQE60177.1]
  NCTC11023_00022 (YsdC) (fragment) [SQE48389.1]
GH8
  NCTC11023_00192 (YhjM) [SQE48697.1]
GH13
  NCTC11023_00147 (MalS) [SQE48648.1]
  NCTC11023_02510 (GtfA) [SQE53724.1]
  NCTC11023_04063 (TreC) [SQE60003.1]
  NCTC11023_01903 (AmyA) [SQE53140.1]
GH23
  NCTC11023_02701 (EmtA) [SQE58183.1]
  NCTC11023_00810 (MltC) [SQE52105.1]
  NCTC11023_03934 (SlT) [SQE59738.1]
  NCTC11023_01262 (MltF) [SQE52532.1]
GH23+CBM50+CBM50
  NCTC11023_03712 (MltD) [SQE59438.1]
GH24
  NCTC11023_02604 (Ydfq_1) [SQE58093.1]
  NCTC11023_01181 [SQE52459.1]
  NCTC11023_03592 (Ydfq_2) [SQE59247.1]
GH25
  NCTC11023_01736 (YegX) [SQE52988.1]
GH31
  NCTC11023_00061 (Yici_1) [SQE48476.1]
  NCTC11023_04444 (Yici_2) [SQE60581.1]
GH37
  NCTC11023_00204 (TreF) [SQE48717.1]
  NCTC11023_02697 (TreA) [SQE58179.1]
GH38
  NCTC11023_03153 (MngB) [SQE58626.1]
GH63
  NCTC11023_00677 (YgjK) [SQE51978.1]
GH65
  NCTC11023_02503 (KojP) [SQE53717.1]
GH73
  NCTC11023_02785 (FlgJ) [SQE58264.1]
GH77
  NCTC11023_00333 (MalQ) [SQE49108.1]
GH102
  NCTC11023_01001 (MltA) [SQE52288.1]
GH103
  NCTC11023_01111 (MltB) [SQE52395.1]
GH186
  NCTC11023_02817 (MdoG) [SQE58296.1]
  NCTC11023_02438 (MdoD) [SQE53657.1]
GHnc
  NCTC11023_00954 (fragment) [SQE52246.1]
  NCTC11023_00148 (BaX) [SQE48649.1]
  NCTC11023_02769 (YceG) [SQE58250.1]
GT2
  NCTC11023_01780 (WcaE) [SQE53028.1]
  NCTC11023_01776 (WcaA) [SQE53024.1]
  NCTC11023_02816 (ModH) [SQE58295.1]
  NCTC11023_02844 (PgaC) [SQE58322.1]
  NCTC11023_01797 (WbgP) [SQE53044.1]
  NCTC11023_00190 (BcsA) [SQE48694.1]
  NCTC11023_01798 (Hyad_2) [SQE53045.1]
  NCTC11023_01580 (YfbF) [SQE52836.1]
  NCTC11023_01801 [SQE53048.1]
  NCTC11023_00100 (Hyad_1) [SQE48556.1]
GT4
  NCTC11023_00087 (RfaG) [SQE48527.1]
  NCTC11023_01785 (WcaI) [SQE53033.1]
  NCTC11023_01791 (WcaL) [SQE53039.1]
  NCTC11023_00092 (RfaK) [SQE48540.1]
  NCTC11023_01778 (WcaC) [SQE53026.1]
GT5
  NCTC11023_00322 (GlgA) [SQE49084.1]
GT8
  NCTC11023_00091 (RfaJ) [SQE48537.1]
  NCTC11023_00089 (RfaI) [SQE48532.1]
GT9
  NCTC11023_00094 (RfaC) [SQE48544.1]
  NCTC11023_00086 (WaaQ) [SQE48525.1]
  NCTC11023_00095 (RfaF) [SQE48546.1]
GT19
  NCTC11023_03743 (LpxB) [SQE59478.1]
GT20
  NCTC11023_01934 (OtsA) [SQE53168.1]
GT26
  NCTC11023_04532 (RffM) [SQE60671.1]
GT28
  NCTC11023_03835 (MurG) [SQE59605.1]
GT30
  NCTC11023_00084 (KdtA) [SQE48524.1]
GT35
  NCTC11023_00323 (GlgP) [SQE49086.1]
  NCTC11023_00332 (MalP) (fragment) [SQE49106.1]
GT51
  NCTC11023_00353 (MrcA) [SQE49134.1]
  NCTC11023_03777 (MrcB) [SQE59536.1]
  NCTC11023_00547 (MtgA) [SQE51856.1]
  NCTC11023_01305 (PbpC) [SQE52570.1]
GT56
  NCTC11023_04534 (RffT) [SQE60673.1]
GT83
  NCTC11023_01577 (ArnT) [SQE52833.1]
GT119
  NCTC11023_03246 (MrdB) [SQE58724.1]
  NCTC11023_03836 (FtsW) [SQE59606.1]
GT120
  NCTC11023_04533 (WecF) [SQE60672.1]
GT121
  NCTC11023_00093 (RfaL) [SQE48542.1]
CE4+GH153
  NCTC11023_02843 (PgaB) [SQE58321.1]
CE8
  NCTC11023_03112 (YbhC) [SQE58580.1]
CE9
  NCTC11023_03208 (NagA) [SQE58681.1]
  NCTC11023_00623 (AgaA) [SQE51926.1]
CE11
  NCTC11023_03829 (LpxC) [SQE59599.1]
CBM5+CBM5+GH18
  NCTC11023_00413 (ChiA) [SQE49259.1]
CBM34+GH13
  NCTC11023_03472 (MalZ) [SQE59075.1]
CBM48+GH13
  NCTC11023_00320 (GlgX) [SQE49079.1]
  NCTC11023_00319 (GlgB) [SQE49077.1]
CBM50
  NCTC11023_01069 (NlpD) [SQE52353.1]
  NCTC11023_00911 (YgeR) [SQE52204.1]
  NCTC11023_01148 (YgaU) [SQE52426.1]
  NCTC11023_01974 (Lytm_2) [SQE53207.1]